# Cell division > cell cycle organisation > cell cycle control > MuvB/DREAM regulatory complexes > component ALY

Organism: Lotus japonicus
Source: MapMan bin assignment (MapMan store resource 543)

Genes assigned to this bin (3):
- lotjagi1g1v0772500
- lotjagi4g1v0344700
- lotjagi5g1v0221200

Identifier: 13.2.1.9.1
Parent bin: Cell division > cell cycle organisation > cell cycle control > MuvB/DREAM regulatory complexes
